A KEGG organism pathway
Organism: Acetobacter senegalensis (Prokaryotes > Bacteria > Alphaproteobacteria > Acetobacter)
Derived from the reference map by orthology, which does not show that the pathway is active here.

Genes
* secY (ASN_210): preprotein translocase subunit SecY [K03076]
* secE (ASN_1478): preprotein translocase subunit SecE [K03073]
* secG (ASN_3623): preprotein translocase, SecG subunit [K03075]
* secD (ASN_3811): preprotein translocase subunit SecD [K03072]
* secD (ASN_3812): bifunctional preprotein translocase subunit SecD/SecF [K03074]
* yajC (ASN_478): preprotein translocase subunit YajC [K03210]
* oxaA (ASN_2871): putative inner membrane protein translocase component YidC [K03217]
* secA (ASN_1692): preprotein translocase subunit SecA [K03070; EC 7.4.2.8]
* secB (ASN_1252): preprotein translocase subunit SecB [K03071]
* secB (ASN_344): preprotein translocase subunit SecB [K03071]
* ffh (ASN_3006): signal recognition particle subunit SRP54 [K03106; EC 3.6.5.4]
* ftsY (ASN_1164): signal recognition particle-docking protein FtsY [K03110]
* ASN_419: sec-independent translocation protein [K03116]
* tatB (ASN_1080): twin-arginine protein translocation system subunit TatB [K03117]
* tatC (ASN_1079): twin-arginine protein translocation system subunit TatC [K03118]
* lepB (ASN_2852): signal peptidase I [K03100; EC 3.4.21.89]
* lspA (ASN_412): signal peptidase II [K03101; EC 3.4.23.36]

This pathway is Protein export - Acetobacter senegalensis.
KEGG pathway asz03060
Class: Genetic Information Processing > Folding, sorting and degradation

The protein export is the active transport of proteins from the cytoplasm to the exterior of the cell, or to the periplasmic compartment in Gram-negative bacteria. The sec dependent pathway is the general protein export system that transports newly synthesized proteins into or across the cell membrane. The translocation channel is formed from a conserved trimeric membrane protein complex, called the Sec61/SecY complex. The twin-arginine translocation (Tat) pathway is another protein transport system that transports folded proteins in bacteria, archaea, and chloroplasts. Many Tat systems comprise three functionally different membrane proteins, TatA, TatB, and TatC, but TatA and TatE seem to have overlapping functions, with TatA having by far the more important role.
